1,6-anhydro-N-acetylmuramate degradation in Sandarakinorhabdus cyanobacteriorum

Class: Amino-sugar metabolism. Proteins placed by automatic annotation (unreviewed entries).

Member: anhydro-N-acetylmuramic acid kinase (EC 2.7.1.170). Genes: anmK (CHU93_08845, A0A255YJK2)
  1,6-anhydro-N-acetyl-beta-muramate + ATP + H2O = N-acetyl-D-muramate 6-phosphate + ADP + H(+) [RHEA:24952]
